Organism: Polynucleobacter aenigmaticus. Proteins placed by automatic annotation (unreviewed entries).

Sub-pathway: lipid IV(A) from (3R)-3-hydroxytetradecanoyl-[acyl-carrier-protein] and UDP-N-acetyl-alpha-D-glucosamine
Step 1 of 6: acyl-[acyl-carrier-protein]--UDP-N-acetylglucosamine O-acyltransferase (EC 2.3.1.129). Genes: lpxA (CBI30_08805, A0A254PVJ8)
  a (3R)-hydroxyacyl-[ACP] + UDP-N-acetyl-alpha-D-glucosamine = a UDP-3-O-[(3R)-3-hydroxyacyl]-N-acetyl-alpha-D-glucosamine + holo-[ACP] [RHEA:67812]
Step 2 of 6: UDP-3-O-acyl-N-acetylglucosamine deacetylase (EC 3.5.1.108). Genes: lpxC (CBI30_08300, A0A254PVR5)
  a UDP-3-O-[(3R)-3-hydroxyacyl]-N-acetyl-alpha-D-glucosamine + H2O = a UDP-3-O-[(3R)-3-hydroxyacyl]-alpha-D-glucosamine + acetate [RHEA:67816]
Step 4 of 6: UDP-2,3-diacylglucosamine diphosphatase (EC 3.6.1.54). Genes: lpxH (CBI30_06460, A0A254Q9X5)
  UDP-2-N,3-O-bis[(3R)-3-hydroxytetradecanoyl]-alpha-D-glucosamine + H2O = 2-N,3-O-bis[(3R)-3-hydroxytetradecanoyl]-alpha-D-glucosaminyl 1-phosphate + UMP + 2 H(+) [RHEA:25213]
Step 6 of 6: tetraacyldisaccharide 4'-kinase (EC 2.7.1.130). Genes: lpxK (CBI30_09400, A0A254PUW8)
  a lipid A disaccharide + ATP = a lipid IVA + ADP + H(+) [RHEA:67840]

Pathway: lipid IV(A) biosynthesis (glycolipid biosynthesis) in Polynucleobacter aenigmaticus.
